Pathway: Galactose metabolism - Fervidibacter sacchari
KEGG pathway fsh00052
Organism: Fervidibacter sacchari (Prokaryotes > Bacteria > Bacteria incertae sedis > Fervidibacter)
Derived from the reference map by orthology, which does not show that the pathway is active here.
Class: Metabolism > Carbohydrate metabolism

UDP-Gal biosynthesis, Gal => UDP-Gal (module M00554, complete in this genome):
1) alpha-D-Galactose => alpha-D-Galactose 1-phosphate. ATP + alpha-D-Galactose <=> ADP + alpha-D-Galactose 1-phosphate (R01092, EC 2.7.1.6). Catalysed by galactokinase: Q2T83_04865, galK (Q2T83_14440), Q2T83_16715.
2) alpha-D-Galactose 1-phosphate <=> UDP-alpha-D-galactose. UDP-glucose + alpha-D-Galactose 1-phosphate <=> D-Glucose 1-phosphate + UDP-alpha-D-galactose (R00955, EC 2.7.7.12). Catalysed by UDPglucose--hexose-1-phosphate uridylyltransferase: galT (Q2T83_06265), galT (Q2T83_11375).

Further reactions:
D-Galactonate => 2-Dehydro-3-deoxy-D-galactonate. D-Galactonate <=> 2-Dehydro-3-deoxy-D-galactonate + H2O (R03033, EC 4.2.1.6). Catalysed by galactonate dehydratase: dgoD (Q2T83_14900).
D-Tagatose 6-phosphate <=> D-Tagatose 1,6-bisphosphate. D-Tagatose 6-phosphate + ATP <=> D-Tagatose 1,6-bisphosphate + ADP (R03236, EC 2.7.1.11). Catalysed by 6-phosphofructokinase 1: pfkA (Q2T83_10170); ATP-dependent phosphofructokinase / diphosphate-dependent phosphofructokinase: pfp (Q2T83_17080).
D-Tagatose 1,6-bisphosphate <=> Glycerone phosphate + D-Glyceraldehyde 3-phosphate (R01069, EC 4.1.2.40). Catalysed by tagatose 1,6-diphosphate aldolase: Q2T83_14090.
D-Tagatose 6-phosphate <=> D-Tagatose 1,6-bisphosphate. CTP + D-Tagatose 6-phosphate <=> CDP + D-Tagatose 1,6-bisphosphate (R03237, EC 2.7.1.11). Catalysed by 6-phosphofructokinase 1: pfkA.
D-Tagatose 6-phosphate <=> D-Tagatose 1,6-bisphosphate. UTP + D-Tagatose 6-phosphate <=> UDP + D-Tagatose 1,6-bisphosphate (R03238, EC 2.7.1.11). Catalysed by 6-phosphofructokinase 1: pfkA.
D-Tagatose 6-phosphate <=> D-Tagatose 1,6-bisphosphate. ITP + D-Tagatose 6-phosphate <=> IDP + D-Tagatose 1,6-bisphosphate (R03239, EC 2.7.1.11). Catalysed by 6-phosphofructokinase 1: pfkA.
alpha-D-Glucose <=> alpha-D-Glucose 6-phosphate. ATP + alpha-D-Glucose <=> ADP + alpha-D-Glucose 6-phosphate (R01786, EC 2.7.1.2). Catalysed by glucokinase: Q2T83_00735, Q2T83_05010, Q2T83_15820.
alpha-D-Galactosyl-(1->3)-1D-myo-inositol <=> D-Galactose + myo-Inositol. alpha-D-Galactosyl-(1->3)-1D-myo-inositol + H2O <=> myo-Inositol + D-Galactose (R01194, EC 3.2.1.22). Catalysed by alpha-galactosidase: Q2T83_06375.
Raffinose => Sucrose. Raffinose + H2O <=> D-Galactose + Sucrose (R01103, EC 3.2.1.22). Catalysed by alpha-galactosidase: Q2T83_06375.
Sucrose => D-Glucose + D-Fructose. Sucrose + H2O <=> D-Fructose + D-Glucose (R00801, EC 3.2.1.26). Catalysed by beta-fructofuranosidase: Q2T83_00715.
Raffinose => Melibiose. Raffinose + H2O <=> Melibiose + D-Fructose (R02410, EC 3.2.1.26). Catalysed by beta-fructofuranosidase: Q2T83_00715.
Melibiose => D-Galactose + D-Glucose. Melibiose + H2O <=> D-Galactose + D-Glucose (R01101, EC 3.2.1.22). Catalysed by alpha-galactosidase: Q2T83_06375.
Stachyose => D-Galactose + Raffinose. Stachyose + H2O <=> Raffinose + D-Galactose (R03634, EC 3.2.1.22). Catalysed by alpha-galactosidase: Q2T83_06375.
Stachyose => D-Gal alpha 1->6D-Gal alpha 1->6D-Glucose. Stachyose + H2O <=> D-Gal alpha 1->6D-Gal alpha 1->6D-Glucose + D-Fructose (R03635, EC 3.2.1.26). Catalysed by beta-fructofuranosidase: Q2T83_00715.
D-Gal alpha 1->6D-Gal alpha 1->6D-Glucose => Melibiose + D-Galactose. D-Gal alpha 1->6D-Gal alpha 1->6D-Glucose + H2O <=> D-Galactose + Melibiose (R05549, EC 3.2.1.22). Catalysed by alpha-galactosidase: Q2T83_06375.
D-Glucose 1-phosphate <=> UDP-glucose. UTP + D-Glucose 1-phosphate <=> Diphosphate + UDP-glucose (R00289, EC 2.7.7.9). Catalysed by UTP--glucose-1-phosphate uridylyltransferase: Q2T83_01950, Q2T83_05760.
D-Glucose 1-phosphate <=> alpha-D-Glucose 6-phosphate (R00959, EC 5.4.2.2). Catalysed by phosphomannomutase / phosphoglucomutase: Q2T83_00860, glmM (Q2T83_01765).
3-beta-D-Galactosyl-sn-glycerol <=> Glycerol + D-Galactose. 3-beta-D-Galactosyl-sn-glycerol + H2O <=> D-Galactose + Glycerol (R01104, EC 3.2.1.22). Catalysed by alpha-galactosidase: Q2T83_06375.
Epimelibiose <=> D-Mannose + D-Galactose. Epimelibiose + H2O <=> D-Mannose + D-Galactose (R01329, EC 3.2.1.22). Catalysed by alpha-galactosidase: Q2T83_06375.
Melibiitol <=> D-Sorbitol + D-Galactose. Melibiitol + H2O <=> D-Sorbitol + D-Galactose (R02926, EC 3.2.1.22). Catalysed by alpha-galactosidase: Q2T83_06375.

Modules complete in this genome:
UDP-Gal biosynthesis, Gal => UDP-Gal (M00554)
